Lipoprotein biosynthesis (N-acyl transfer) in Pollutimonas bauzanensis

Class: Protein modification. Proteins placed by automatic annotation (unreviewed entries).

Member: apolipoprotein N-acyltransferase (EC 2.3.1.269). Genes: lnt (SAMN04488135_110172, A0A1M5YUF5)
  N-terminal S-1,2-diacyl-sn-glyceryl-L-cysteinyl-[lipoprotein] + a glycerophospholipid = N-acyl-S-1,2-diacyl-sn-glyceryl-L-cysteinyl-[lipoprotein] + a 2-acyl-sn-glycero-3-phospholipid + H(+) [RHEA:48228]
